MapMan bin: RNA processing > organelle machinery > pre-mRNA splicing > plastidial RNA splicing > group-II intron splicing > CRS2-CAF splicing factor complexes
Species: Phyllostachys edulis
Database: MapMan bin assignment (PLAZA 5.0)
Identifier: 16.11.4.1.1.9
Parent bin: RNA processing > organelle machinery > pre-mRNA splicing > plastidial RNA splicing > group-II intron splicing
Child terms with annotated genes: RNA processing > organelle machinery > pre-mRNA splicing > plastidial RNA splicing > group-II intron splicing > CRS2-CAF splicing factor complexes > component CRS2 (1); RNA processing > organelle machinery > pre-mRNA splicing > plastidial RNA splicing > group-II intron splicing > CRS2-CAF splicing factor complexes > component CAF (2)

RNA processing > organelle machinery > pre-mRNA splicing > plastidial RNA splicing > group-II intron splicing > CRS2-CAF splicing factor complexes > component CRS2 (1):
PH02Gene04145

RNA processing > organelle machinery > pre-mRNA splicing > plastidial RNA splicing > group-II intron splicing > CRS2-CAF splicing factor complexes > component CAF (2):
- PH02Gene19597
- PH02Gene48373
